Nitrate reduction (assimilation) in Streptomyces niveus

Class: Nitrogen metabolism. Proteins placed by automatic annotation (unreviewed entries).

Member: assimilatory sulfite reductase (ferredoxin) (EC 1.8.7.1). Genes: BBN63_24120 (A0A1U9QYA5)
  hydrogen sulfide + 6 oxidized [2Fe-2S]-[ferredoxin] + 3 H2O = sulfite + 6 reduced [2Fe-2S]-[ferredoxin] + 7 H(+) [RHEA:23132]
